EMBL GEMs Bacillus vietnamensis NBRC 101237: Glycerophospholipid metabolism
Organism: Bacillus vietnamensis NBRC 101237
77 reactions and 12 genes.
The model file names no subsystems; reactions are grouped by the subsystem or pathway that their identifiers have in BiGG, VMH, KEGG or MetaCyc, so a group may be only a fragment of its pathway.

reaction | equation | compartment | EC | gene rule | PMID
2-acyl-glycerophospho-ethanolamine acyltransferase (n-C14:1) | 2-Acyl-sn-glycero-3-phosphoethanolamine (n-C14:1) + ATP + Tetradecenoate (n-C14:1) → AMP + Phosphatidylethanolamine (ditetradec-7-enoyl, n-C14:1) + Diphosphate | cytosol | - | BN987_RS12185 [WP_034761588_1] | -
2-acyl-glycerophospho-glycerol acyltransferase (n-C14:1) | 2-Acyl-sn-glycero-3-phosphoglycerol (n-C14:1) + ATP + Tetradecenoate (n-C14:1) → AMP + Phosphatidylglycerol (ditetradec-7-enoyl, n-C14:1) + Diphosphate | cytosol | - | BN987_RS12185 [WP_034761588_1] | -
Diacylglycerol kinase (n-C14:1) | 1,2-Diacyl-sn-glycerol (ditetradec-7-enoyl, n-C14:1) + ATP → ADP + H+ + 1,2-ditetradec-7-enoyl-sn-glycerol 3-phosphate | cytosol | - | - | -
CDP-diacylglycerol synthetase (n-C14:1) | CTP + H+ + 1,2-ditetradec-7-enoyl-sn-glycerol 3-phosphate → CDP-1,2-ditetradec-7-enoylglycerol + Diphosphate | cytosol | 2.7.7.41 | BN987_RS07460 [WP_034759132_1] | -
Phosphatidylglycerol synthase (n-C14:1) | CDP-1,2-ditetradec-7-enoylglycerol + Glycerol 3-phosphate → CMP + H+ + Phosphatidylglycerophosphate (ditetradec-7-enoyl, n-C14:1) | cytosol | - | - | -
Diacylglycerol kinase (n-C18:0) | 1,2-Diacyl-sn-glycerol (dioctadecanoyl, n-C18:0) + ATP → ADP + H+ + 1,2-dioctadecanoyl-sn-glycerol 3-phosphate | cytosol | - | - | -
CDP-diacylglycerol synthetase (n-C18:0) | CTP + H+ + 1,2-dioctadecanoyl-sn-glycerol 3-phosphate → CDP-1,2-dioctadecanoylglycerol + Diphosphate | cytosol | 2.7.7.41 | BN987_RS07460 [WP_034759132_1] or WP_061809473.1 | -
Phosphatidylserine syntase (n-C18:0) | CDP-1,2-dioctadecanoylglycerol + L-Serine → CMP + H+ + Phosphatidylserine (dioctadecanoyl, n-C18:0) | cytosol | 2.7.8.8 | WP_061810256.1 | -
Phosphatidylserine decarboxylase (n-C18:0) | H+ + Phosphatidylserine (dioctadecanoyl, n-C18:0) → CO2 + Phosphatidylethanolamine (dioctadecanoyl, n-C18:0) | cytosol | 4.1.1.65 | - | -
Lysophospholipase L2 (2-acylglycerophosphotidate, n-C12:0) | 2-dodecanoyl-sn-glycerol 3-phosphate + H2O → Dodecanoate (n-C12:0) + Glycerol 3-phosphate + 2 H+ | cytosol | 3.1.1.5 | - | -
2-acyl-glycerophospho-glycerol acyltransferase (n-C12:0) | 2-Acyl-sn-glycero-3-phosphoglycerol (n-C12:0) + ATP + Dodecanoate (n-C12:0) → AMP + Phosphatidylglycerol (didodecanoyl, n-C12:0) + Diphosphate | cytosol | - | BN987_RS12185 [WP_034761588_1] | -
Glycerol-3-phosphate acyltransferase (C12:0) | Dodecanoyl-ACP (n-C12:0ACP) + Glycerol 3-phosphate → 1-dodecanoyl-sn-glycerol 3-phosphate + Acyl carrier protein | cytosol | 2.3.1.15 | plsX [WP_034755720_1] | -
1-tetradecanoyl-sn-glycerol 3-phosphate O-acyltransferase (n-C12:0) | 1-dodecanoyl-sn-glycerol 3-phosphate + Dodecanoyl-ACP (n-C12:0ACP) → Acyl carrier protein + 1,2-didodecanoyl-sn-glycerol 3-phosphate | cytosol | 2.3.1.51 | - | -
CDP-diacylglycerol synthetase (n-C12:0) | CTP + H+ + 1,2-didodecanoyl-sn-glycerol 3-phosphate → CDP-1,2-didodecanoylglycerol + Diphosphate | cytosol | 2.7.7.41 | BN987_RS07460 [WP_034759132_1] or WP_061809473.1 | -
Phosphatidylglycerol synthase (n-C12:0) | CDP-1,2-didodecanoylglycerol + Glycerol 3-phosphate → CMP + H+ + Phosphatidylglycerophosphate (didodecanoyl, n-C12:0) | cytosol | 2.7.8.5 | - | -
Glycerol-3-phosphate acyltransferase (C14:0) | Glycerol 3-phosphate + Myristoyl-ACP (n-C14:0ACP) → 1-tetradecanoyl-sn-glycerol 3-phosphate + Acyl carrier protein | cytosol | 2.3.1.15 | plsX [WP_034755720_1] | -
1-tetradecanoyl-sn-glycerol 3-phosphate O-acyltransferase (n-C14:0) | 1-tetradecanoyl-sn-glycerol 3-phosphate + Myristoyl-ACP (n-C14:0ACP) → Acyl carrier protein + 1,2-ditetradecanoyl-sn-glycerol 3-phosphate | cytosol | 2.3.1.51 | - | -
CDP-diacylglycerol synthetase (n-C14:0) | CTP + H+ + 1,2-ditetradecanoyl-sn-glycerol 3-phosphate → CDP-1,2-ditetradecanoylglycerol + Diphosphate | cytosol | 2.7.7.41 | BN987_RS07460 [WP_034759132_1] or WP_061809473.1 | -
CDP-Diacylglycerol pyrophostatase (n-C14:0) | CDP-1,2-ditetradecanoylglycerol + H2O → CMP + 2 H+ + 1,2-ditetradecanoyl-sn-glycerol 3-phosphate | cytosol | 3.6.1.26 | - | -
Glycerol-3-phosphate acyltransferase (C16:0) | Glycerol 3-phosphate + Palmitoyl-ACP (n-C16:0ACP) → 1-hexadecanoyl-sn-glycerol 3-phosphate + Acyl carrier protein | cytosol | 2.3.1.15 | plsX [WP_034755720_1] or plsY [WP_034759279_1] | -
1-hexadecanoyl-sn-glycerol 3-phosphate O-acyltransferase (n-C16:0) | 1-hexadecanoyl-sn-glycerol 3-phosphate + Palmitoyl-ACP (n-C16:0ACP) → Acyl carrier protein + 1,2-dihexadecanoyl-sn-glycerol 3-phosphate | cytosol | 2.3.1.51 | BN987_RS05755 [WP_034758309_1] | -
CDP-diacylglycerol synthetase (n-C16:0) | CTP + H+ + 1,2-dihexadecanoyl-sn-glycerol 3-phosphate → CDP-1,2-dihexadecanoylglycerol + Diphosphate | cytosol | 2.7.7.41 | BN987_RS07460 [WP_034759132_1] or WP_061809473.1 | -
Phosphatidylserine syntase (n-C16:0) | CDP-1,2-dihexadecanoylglycerol + L-Serine → CMP + H+ + Phosphatidylserine (dihexadecanoyl, n-C16:0) | cytosol | 2.7.8.8 | WP_061810256.1 | -
Phosphatidylserine decarboxylase (n-C16:0) | H+ + Phosphatidylserine (dihexadecanoyl, n-C16:0) → CO2 + Phosphatidylethanolamine (dihexadecanoyl, n-C16:0) | cytosol | 4.1.1.65 | - | -
Glycerol-3-phosphate acyltransferase (C16:1) | Glycerol 3-phosphate + Cis-hexadec-9-enoyl-[acyl-carrier protein] (n-C16:1) → 1-hexadec-9-enoyl-sn-glycerol 3-phosphate + Acyl carrier protein | cytosol | 2.3.1.15 | plsX [WP_034755720_1] or plsY [WP_034759279_1] | -
1-hexadec-7-enoyl-sn-glycerol 3-phosphate O-acyltransferase (n-C16:1) | 1-hexadec-9-enoyl-sn-glycerol 3-phosphate + Cis-hexadec-9-enoyl-[acyl-carrier protein] (n-C16:1) → Acyl carrier protein + 1,2-dihexadec-9-enoyl-sn-glycerol 3-phosphate | cytosol | 2.3.1.51 | BN987_RS05755 [WP_034758309_1] | -
CDP-diacylglycerol synthetase (n-C16:1) | CTP + H+ + 1,2-dihexadec-9-enoyl-sn-glycerol 3-phosphate → CDP-1,2-dihexadec-9-enoylglycerol + Diphosphate | cytosol | 2.7.7.41 | BN987_RS07460 [WP_034759132_1] or WP_061809473.1 | -
CDP-Diacylglycerol pyrophostatase (n-C16:1) | CDP-1,2-dihexadec-9-enoylglycerol + H2O → CMP + 2 H+ + 1,2-dihexadec-9-enoyl-sn-glycerol 3-phosphate | cytosol | 3.6.1.26 | - | -
Glycerol-3-phosphate acyltransferase (C18:0) | Glycerol 3-phosphate + Octadecanoyl-ACP (n-C18:0ACP) → 1-octadecanoyl-sn-glycerol 3-phosphate + Acyl carrier protein | cytosol | 2.3.1.15 | plsX [WP_034755720_1] or plsY [WP_034759279_1] | -
1-octadecanoyl-sn-glycerol 3-phosphate O-acyltransferase (n-C18:0) | 1-octadecanoyl-sn-glycerol 3-phosphate + Octadecanoyl-ACP (n-C18:0ACP) → Acyl carrier protein + 1,2-dioctadecanoyl-sn-glycerol 3-phosphate | cytosol | 2.3.1.51 | BN987_RS05755 [WP_034758309_1] | -
Glycerol-3-phosphate acyltransferase (C18:1) | Glycerol 3-phosphate + Cis-octadec-11-enoyl-[acyl-carrier protein] (n-C18:1) → 1-octadec-11-enoyl-sn-glycerol 3-phosphate + Acyl carrier protein | cytosol | 2.3.1.15 | plsX [WP_034755720_1] or plsY [WP_034759279_1] | -
1-octadec-7-enoyl-sn-glycerol 3-phosphate O-acyltransferase (n-C18:1) | 1-octadec-11-enoyl-sn-glycerol 3-phosphate + Cis-octadec-11-enoyl-[acyl-carrier protein] (n-C18:1) → Acyl carrier protein + 1,2-dioctadec-11-enoyl-sn-glycerol 3-phosphate | cytosol | 2.3.1.51 | BN987_RS05755 [WP_034758309_1] | -
CDP-diacylglycerol synthetase (n-C18:1) | CTP + H+ + 1,2-dioctadec-11-enoyl-sn-glycerol 3-phosphate → CDP-1,2-dioctadec-11-enoylglycerol + Diphosphate | cytosol | 2.7.7.41 | BN987_RS07460 [WP_034759132_1] or WP_061809473.1 | -
Phosphatidylserine syntase (n-C18:1) | CDP-1,2-dioctadec-11-enoylglycerol + L-Serine → CMP + H+ + Phosphatidylserine (dioctadec-11-enoyl, n-C18:1) | cytosol | 2.7.8.8 | WP_061810256.1 | -
Phosphatidylserine decarboxylase (n-C18:1) | H+ + Phosphatidylserine (dioctadec-11-enoyl, n-C18:1) → CO2 + Phosphatidylethanolamine (dioctadec-11-enoyl, n-C18:1) | cytosol | 4.1.1.65 | - | -
Glycerol-3-phosphate dehydrogenase (NAD) | Glycerol 3-phosphate + NAD+ ⇌ Dihydroxyacetone phosphate + H+ + NADH | cytosol | 1.1.1.94 | WP_061809871.1 | -
Glycerol 3 phosphate dehydrogenase  menaquinone 7 | Glycerol 3-phosphate + Menaquinone 7 → Dihydroxyacetone phosphate + Menaquinol 7 | cytosol | - | BN987_RS07915 [WP_034759355_1] | -
Lysophospholipase L2 (2-acylglycerophosphotidate, n-C14:0) | 2-tetradecanoyl-sn-glycerol 3-phosphate + H2O → Glycerol 3-phosphate + 2 H+ + Tetradecanoate (n-C14:0) | cytosol | 3.1.1.5 | - | -
2-acyl-glycerophospho-ethanolamine acyltransferase (n-C14:0) | 2-Acyl-sn-glycero-3-phosphoethanolamine (n-C14:0) + ATP + Tetradecanoate (n-C14:0) → AMP + Phosphatidylethanolamine (ditetradecanoyl, n-C14:0) + Diphosphate | cytosol | - | BN987_RS12185 [WP_034761588_1] | -
2-acyl-glycerophospho-glycerol acyltransferase (n-C14:0) | 2-Acyl-sn-glycero-3-phosphoglycerol (n-C14:0) + ATP + Tetradecanoate (n-C14:0) → AMP + Phosphatidylglycerol (ditetradecanoyl, n-C14:0) + Diphosphate | cytosol | - | BN987_RS12185 [WP_034761588_1] | -
Lysophospholipase L2 (2-acylglycerophosphotidate, n-C16:0) | 2-hexadecanoyl-sn-glycerol 3-phosphate + H2O → Glycerol 3-phosphate + 2 H+ + Hexadecanoate (n-C16:0) | cytosol | 3.1.1.5 | - | -
2-acyl-glycerophospho-ethanolamine acyltransferase (n-C16:0) | 2-Acyl-sn-glycero-3-phosphoethanolamine (n-C16:0) + ATP + Hexadecanoate (n-C16:0) → AMP + Phosphatidylethanolamine (dihexadecanoyl, n-C16:0) + Diphosphate | cytosol | 2.3.1.40 | BN987_RS12185 [WP_034761588_1] | -
2-acyl-glycerophospho-glycerol acyltransferase (n-C16:0) | 2-Acyl-sn-glycero-3-phosphoglycerol (n-C16:0) + ATP + Hexadecanoate (n-C16:0) → AMP + Phosphatidylglycerol (dihexadecanoyl, n-C16:0) + Diphosphate | cytosol | - | BN987_RS12185 [WP_034761588_1] | -
Lysophospholipase L2 (2-acylglycerophosphotidate, n-C16:1) | 2-hexadec-9-enoyl-sn-glycerol 3-phosphate + H2O → Glycerol 3-phosphate + 2 H+ + Hexadecenoate (n-C16:1) | cytosol | - | - | -
2-acyl-glycerophospho-ethanolamine acyltransferase (n-C16:1) | 2-Acyl-sn-glycero-3-phosphoethanolamine (n-C16:1) + ATP + Hexadecenoate (n-C16:1) → AMP + Phosphatidylethanolamine (dihexadec-9enoyl, n-C16:1) + Diphosphate | cytosol | - | BN987_RS12185 [WP_034761588_1] | -
2-acyl-glycerophospho-glycerol acyltransferase (n-C16:1) | 2-Acyl-sn-glycero-3-phosphoglycerol (n-C16:1) + ATP + Hexadecenoate (n-C16:1) → AMP + Phosphatidylglycerol (dihexadec-9-enoyl, n-C16:1) + Diphosphate | cytosol | - | BN987_RS12185 [WP_034761588_1] | -
Lysophospholipase L2 (2-acylglycerophosphotidate, n-C18:1) | 2-octadec-11-enoyl-sn-glycerol 3-phosphate + H2O → Glycerol 3-phosphate + 2 H+ + Octadecenoate (n-C18:1) | cytosol | - | - | -
2-acyl-glycerophospho-ethanolamine acyltransferase (n-C18:1) | 2-Acyl-sn-glycero-3-phosphoethanolamine (n-C18:1) + ATP + Octadecenoate (n-C18:1) → AMP + Phosphatidylethanolamine (dioctadec-11-enoyl, n-C18:1) + Diphosphate | cytosol | - | BN987_RS12185 [WP_034761588_1] | -
Lysophospholipase L2 (2-acylglycerophosphoethanolamine, n-C16:0) | 2-Acyl-sn-glycero-3-phosphoethanolamine (n-C16:0) + H2O → Sn-Glycero-3-phosphoethanolamine + H+ + Hexadecanoate (n-C16:0) | cytosol | 3.1.1.5 | WP_061810768.1 | -
Glycerophosphodiester phosphodiesterase (Glycerophosphoethanolamine) | Sn-Glycero-3-phosphoethanolamine + H2O → Ethanolamine + Glycerol 3-phosphate + H+ | cytosol | 3.1.4.46 | WP_061809995.1 or WP_061810248.1 | -
Lysophospholipase L2 (2-acylglycerophosphoethanolamine, n-C18:0) | 2-Acyl-sn-glycero-3-phosphoethanolamine (n-C18:0) + H2O → Sn-Glycero-3-phosphoethanolamine + H+ + Octadecanoate (n-C18:0) | cytosol | 3.1.1.5 | WP_061810768.1 | -
2-acyl-glycerophospho-ethanolamine acyltransferase (n-C18:0) | 2-Acyl-sn-glycero-3-phosphoethanolamine (n-C18:0) + ATP + Octadecanoate (n-C18:0) → AMP + Phosphatidylethanolamine (dioctadecanoyl, n-C18:0) + Diphosphate | cytosol | 2.3.1.40 | BN987_RS12185 [WP_034761588_1] | -
Lysophospholipase L2 (2-acylglycerophosphoethanolamine, n-C18:1) | 2-Acyl-sn-glycero-3-phosphoethanolamine (n-C18:1) + H2O → Sn-Glycero-3-phosphoethanolamine + H+ + Octadecenoate (n-C18:1) | cytosol | - | - | -
Lysophospholipase L2 (2-acylglycerophosphoglycerol, n-C12:0) | 2-Acyl-sn-glycero-3-phosphoglycerol (n-C12:0) + H2O → Dodecanoate (n-C12:0) + Glycerophosphoglycerol + H+ | cytosol | - | - | -
Glycerophosphodiester phosphodiesterase (Glycerophosphoglycerol) | Glycerophosphoglycerol + H2O → Glycerol + Glycerol 3-phosphate + H+ | cytosol | 3.1.4.46 | WP_061809995.1 or WP_061810248.1 | -
Phosphatidate phosphatase (periplasmic, n-C18:0) | H2O + 1,2-dioctadecanoyl-sn-glycerol 3-phosphate → 1,2-Diacyl-sn-glycerol (dioctadecanoyl, n-C18:0) + Phosphate | periplasm | - | - | -
Phosphatidylglycerol phosphate phosphatase (periplasm, n-C14:0) | H2O + Phosphatidylglycerophosphate (didodecanoyl, n-C12:0) → Phosphatidylglycerol (didodecanoyl, n-C12:0) + Phosphate | periplasm | 3.1.3.27 | - | -
Phospholipase A1 (phosphatidylglycerol, n-C12:0) (periplasm) | H2O + Phosphatidylglycerol (didodecanoyl, n-C12:0) → 2-Acyl-sn-glycero-3-phosphoglycerol (n-C12:0) + Dodecanoate (n-C12:0) + H+ | periplasm | - | - | -
Phosphatidylglycerol phosphate phosphatase (periplasm, n-C14:1) | H2O + Phosphatidylglycerophosphate (ditetradec-7-enoyl, n-C14:1) → Phosphatidylglycerol (ditetradec-7-enoyl, n-C14:1) + Phosphate | periplasm | - | - | -
Cardiolipin synthase (periplasmic, n-C14:1) | 2 Phosphatidylglycerol (ditetradec-7-enoyl, n-C14:1) ⇌ Cardiolipin (tetratetradec-7-enoyl, n-C14:1) + Glycerol | periplasm | - | - | -
Cardiolipin hydrolase (periplasm, n-C14:1) | Cardiolipin (tetratetradec-7-enoyl, n-C14:1) + H2O → H+ + 1,2-ditetradec-7-enoyl-sn-glycerol 3-phosphate + Phosphatidylglycerol (ditetradec-7-enoyl, n-C14:1) | periplasm | - | - | -
Phosphatidate phosphatase (periplasmic, n-C14:1) | H2O + 1,2-ditetradec-7-enoyl-sn-glycerol 3-phosphate → 1,2-Diacyl-sn-glycerol (ditetradec-7-enoyl, n-C14:1) + Phosphate | periplasm | - | - | -
Phospholipase A1 (phosphatidylglycerol, n-C14:1) (periplasm) | H2O + Phosphatidylglycerol (ditetradec-7-enoyl, n-C14:1) → 2-Acyl-sn-glycero-3-phosphoglycerol (n-C14:1) + H+ + Tetradecenoate (n-C14:1) | periplasm | - | - | -
Phospholipase A1 (phosphatidate, n-C12:0) (periplasm) | H2O + 1,2-didodecanoyl-sn-glycerol 3-phosphate → 2-dodecanoyl-sn-glycerol 3-phosphate + Dodecanoate (n-C12:0) | periplasm | 3.1.1.32 | - | -
Phospholipase A1 (phosphatidate, n-C14:0) (periplasm) | H2O + 1,2-ditetradecanoyl-sn-glycerol 3-phosphate → 2-tetradecanoyl-sn-glycerol 3-phosphate + Tetradecanoate (n-C14:0) | periplasm | 3.1.1.32 | - | -
Phospholipase A1 (phosphatidate, n-C16:0) (periplasm) | H2O + 1,2-dihexadecanoyl-sn-glycerol 3-phosphate → 2-hexadecanoyl-sn-glycerol 3-phosphate + Hexadecanoate (n-C16:0) | periplasm | 3.1.1.32 | - | -
Phospholipase A1 (phosphatidate, n-C16:1) (periplasm) | H2O + 1,2-dihexadec-9-enoyl-sn-glycerol 3-phosphate → 2-hexadec-9-enoyl-sn-glycerol 3-phosphate + Hexadecenoate (n-C16:1) | periplasm | - | - | -
Phospholipase A1 (phosphatidate, n-C18:1) (periplasm) | H2O + 1,2-dioctadec-11-enoyl-sn-glycerol 3-phosphate → 2-octadec-11-enoyl-sn-glycerol 3-phosphate + Octadecenoate (n-C18:1) | periplasm | - | - | -
Phospholipase A1 (phosphatidylethanolamine, n-C14:0) (periplasm) | H2O + Phosphatidylethanolamine (ditetradecanoyl, n-C14:0) → 2-Acyl-sn-glycero-3-phosphoethanolamine (n-C14:0) + H+ + Tetradecanoate (n-C14:0) | periplasm | - | - | -
Phospholipase A1 (phosphatidylethanolamine, n-C14:1) (periplasm) | H2O + Phosphatidylethanolamine (ditetradec-7-enoyl, n-C14:1) → 2-Acyl-sn-glycero-3-phosphoethanolamine (n-C14:1) + H+ + Tetradecenoate (n-C14:1) | periplasm | - | - | -
Phospholipase A1 (phosphatidylethanolamine, n-C16:0) (periplasm) | H2O + Phosphatidylethanolamine (dihexadecanoyl, n-C16:0) → 2-Acyl-sn-glycero-3-phosphoethanolamine (n-C16:0) + H+ + Hexadecanoate (n-C16:0) | periplasm | 3.1.1.32 | - | -
Phospholipase A1 (phosphatidylethanolamine, n-C16:1) (periplasm) | H2O + Phosphatidylethanolamine (dihexadec-9enoyl, n-C16:1) → 2-Acyl-sn-glycero-3-phosphoethanolamine (n-C16:1) + H+ + Hexadecenoate (n-C16:1) | periplasm | - | - | -
Phospholipase A1 (phosphatidylethanolamine, n-C18:0) (periplasm) | H2O + Phosphatidylethanolamine (dioctadecanoyl, n-C18:0) → 2-Acyl-sn-glycero-3-phosphoethanolamine (n-C18:0) + H+ + Octadecanoate (n-C18:0) | periplasm | 3.1.1.32 | - | -
Phospholipase A1 (phosphatidylethanolamine, n-C18:1) (periplasm) | H2O + Phosphatidylethanolamine (dioctadec-11-enoyl, n-C18:1) → 2-Acyl-sn-glycero-3-phosphoethanolamine (n-C18:1) + H+ + Octadecenoate (n-C18:1) | periplasm | - | - | -
Phospholipase A1 (phosphatidylglycerol, n-C14:0) (periplasm) | H2O + Phosphatidylglycerol (ditetradecanoyl, n-C14:0) → 2-Acyl-sn-glycero-3-phosphoglycerol (n-C14:0) + H+ + Tetradecanoate (n-C14:0) | periplasm | - | - | -
Phospholipase A1 (phosphatidylglycerol, n-C16:0) (periplasm) | H2O + Phosphatidylglycerol (dihexadecanoyl, n-C16:0) → 2-Acyl-sn-glycero-3-phosphoglycerol (n-C16:0) + H+ + Hexadecanoate (n-C16:0) | periplasm | - | - | -
Phospholipase A1 (phosphatidylglycerol, n-C16:1) (periplasm) | H2O + Phosphatidylglycerol (dihexadec-9-enoyl, n-C16:1) → 2-Acyl-sn-glycero-3-phosphoglycerol (n-C16:1) + H+ + Hexadecenoate (n-C16:1) | periplasm | - | - | -

Genes: BN987_RS12185, BN987_RS05755, BN987_RS07460, WP_061809473.1, plsX, plsY, WP_061809871.1, BN987_RS07915, WP_061809995.1, WP_061810248.1, WP_061810768.1, WP_061810256.1